Acinetobacter baumannii 15A34
=============================

Carbohydrate-active enzymes of this genome, by CAZy family (locus or protein name [GenBank protein]).
Taxonomy ID: 470
Lineage: cellular organisms; Bacteria; Pseudomonadati; Pseudomonadota; Gammaproteobacteria; Moraxellales; Moraxellaceae; Acinetobacter; Acinetobacter calcoaceticus/baumannii complex
Glycoside Hydrolases (GH) in 16 proteins; GlycosylTransferases (GT) in 22 proteins; Carbohydrate Esterases (CE) in 4 proteins; Carbohydrate-Binding Modules (CBM) in 5 proteins

GH3 (1): B7L42_03005 [ARG19481.1]
GH23 (5): B7L42_14495 [ARG21617.1]; B7L42_00445 [ARG19016.1]; B7L42_14475 [ARG21614.1]; B7L42_16175 [ARG21918.1]; B7L42_01235 [ARG22445.1]
GH23+CBM50+CBM50+CBM50+CBM50+CBM50+CBM50+CBM50+CBM50 (1): B7L42_12470 [ARG21248.1]
GH25 (1): B7L42_01280 [ARG19167.1]
GH103 (2): B7L42_12950 [ARG21333.1]; B7L42_18810 [ARG22406.1]
GH108 (3): B7L42_05960 [ARG22466.1]; B7L42_11835 [ARG21137.1]; B7L42_16385 [ARG21960.1]
GHnc (2): B7L42_14030 [ARG21528.1]; B7L42_12955 [ARG21334.1]
GT2 (8): B7L42_00705 [ARG19063.1]; B7L42_15765 [ARG21847.1]; B7L42_13825 [ARG21490.1]; B7L42_06360 [ARG20103.1]; B7L42_14320 [ARG21584.1]; B7L42_05140 [ARG19878.1]; B7L42_03105 [ARG19500.1]; B7L42_00725 [ARG19066.1]
GT4 (4): B7L42_02695 [ARG19423.1]; B7L42_03015 [ARG19483.1]; B7L42_00720 [ARG19065.1]; B7L42_15760 [ARG21846.1]
GT19 (1): B7L42_09435 [ARG20678.1]
GT20 (1): B7L42_04400 [ARG19740.1]
GT25 (1): B7L42_15750 [ARG21844.1]
GT28 (1): B7L42_18020 [ARG22266.1]
GT30 (1): B7L42_17900 [ARG22242.1]
GT51 (3): B7L42_05385 [ARG19926.1]; B7L42_12775 [ARG21300.1]; B7L42_17295 [ARG22134.1]
GT119 (2): B7L42_12945 [ARG21332.1]; B7L42_01780 [ARG19258.1]
CE4 (2): B7L42_18095 [ARG22280.1]; B7L42_06355 [ARG20102.1]
CE4+GH153 (1): B7L42_05135 [ARG19877.1]
CE11 (1): B7L42_17990 [ARG22260.1]
CBM50 (4): B7L42_18190 [ARG22296.1]; B7L42_01165 [ARG19151.1]; B7L42_04485 [ARG19757.1]; B7L42_13550 [ARG21439.1]